Pathway: Ether lipid metabolism - Coxiella burnetii RSA 331
KEGG pathway cbs00565
Organism: Coxiella burnetii RSA 331 (Prokaryotes > Bacteria > other Gammaproteobacteria > Coxiella)
The steps and any description are KEGG's general ones. This genome's genes are matched to them by orthology.
Class: Metabolism > Lipid metabolism

Reactions:
- O-1-Alk-1-enyl-2-acyl-sn-glycero-3-phosphoethanolamine => 1-(1-Alkenyl)-sn-glycero-3-phosphoethanolamine. O-1-Alk-1-enyl-2-acyl-sn-glycero-3-phosphoethanolamine + H2O <=> 1-(1-Alkenyl)-sn-glycero-3-phosphoethanolamine + Carboxylate (R07379, EC 3.1.1.4). Catalysed by phospholipase A1/A2: COXBURSA331_A0598.
- 1-Radyl-2-acyl-sn-glycero-3-phosphocholine => 1-Organyl-2-lyso-sn-glycero-3-phosphocholine. 1-Radyl-2-acyl-sn-glycero-3-phosphocholine + H2O <=> 1-Organyl-2-lyso-sn-glycero-3-phosphocholine + Carboxylate (R07387, EC 3.1.1.4). Catalysed by phospholipase A1/A2: COXBURSA331_A0598.
- Acylglycerone phosphate => O-Alkylglycerone phosphate. Acylglycerone phosphate + Long-chain alcohol <=> O-Alkylglycerone phosphate + Long-chain acid anion (R04311, EC 2.5.1.26). Catalysed by alkyldihydroxyacetonephosphate synthase: COXBURSA331_A2176.
